superpathway of L-phenylalanine and L-tyrosine biosynthesis

Organism: Camptotheca acuminata
Source: CacuminataCyc enzyme list, placed on PMN pathways by enzyme name (computationally predicted pathway/genome database)

Identifier: PWY-3481
Pathway class: Amino Acid Biosynthesis
Sub-pathways: L-phenylalanine biosynthesis II; L-tyrosine biosynthesis II
Evidence in the reference record: computational

Summary (from the reference record of this pathway):
The three aromatic amino acids tryptophan, tyrosine, and phenylalanine are all derived from a common precursor chorismate. In tyrosine and phenylalanine biosynthesis, chorismate is first converted to an intermediate prephenate. There are two possible routes to synthesize phenylalanine or tyrosine from the intermediate prephenate: 1) via arogenate by the activity of prephenate aminotransferase, illustrated here, or 2) via phenylpyruvate by the activity of prephenate dehydratase for phenylalanine synthesis, or via hydroxyphenylpyruvate by the activity of prephenate dehydrogenase for tyrosine synthesis. The latter route has been confirmed in many microorganisms including E.coli and yeast. In fact, the two alternative routes have been reported co-exist in microorganisms. However, compiling evidence suggests that many plants may only employ the arogenate route for phenylalanine and tyrosine synthesis. There is so far no sound evidence support the other route in plants.

Steps:
[L-phenylalanine biosynthesis II]
1. chorismate => prephenate (EC 5.4.99.5; CHORISMATEMUT-RXN)
   enzyme: chorismate mutase, encoded by CACGENE09134, CACGENE09906, CACGENE20621
2. prephenate + L-glutamate <=> L-arogenate + 2-oxoglutarate (EC 2.6.1.79; PREPHENATE-TRANSAMINE-RXN)
   no enzyme is linked to this step in the database
3. H+ + L-arogenate => CO2 + H2O + L-phenylalanine (EC 4.2.1.91; CARBOXYCYCLOHEXADIENYL-DEHYDRATASE-RXN)
   enzyme: arogenate dehydratase, encoded by CACGENE11166, CACGENE13800, CACGENE01617, CACGENE20858, CACGENE03484, CACGENE22935
[L-tyrosine biosynthesis II]
4. L-arogenate + NADP+ => L-tyrosine + CO2 + NADPH (EC 1.3.1.78; RXN-5682)
   enzyme: arogenate dehydrogenase, encoded by CACGENE12123, CACGENE18170, CACGENE06470
   follows step 2

Genes (12): CACGENE09134, CACGENE09906, CACGENE20621, CACGENE11166, CACGENE13800, CACGENE01617, CACGENE20858, CACGENE03484, CACGENE22935, CACGENE12123, CACGENE18170, CACGENE06470
